One subsystem of AGORA2 Bifidobacterium scardovii JCM 12489, a genome-scale metabolic model of Bifidobacterium scardovii JCM 12489, version 2.01: 4 reactions and 2 genes.

1. Dimethylallyltranstransferase, EC 2.5.1.1
   Dimethylallyl diphosphate + Isopentenyl diphosphate -> Geranyl diphosphate + Diphosphate  (cytosol)
   Genes: g.239975.CDS.308 and unknown gene and g.239975.CDS.308 and g.239975.CDS.308

2. Geranyltranstransferase, EC 2.5.1.10
   Geranyl diphosphate + Isopentenyl diphosphate -> Farnesyl diphosphate + Diphosphate  (cytosol)
   Genes: (g.239975.CDS.308 and g.239975.CDS.308 and unknown gene and g.239975.CDS.308) or g.239975.CDS.308

3. Farnesyltranstransferase, EC 2.5.1.29
   Farnesyl diphosphate + Isopentenyl diphosphate -> 2-trans,6-trans,10-trans-geranylgeranyl diphosphate(3-) + Diphosphate  (cytosol)
   Genes: g.239975.CDS.308

4. Farnesyltranstransferase (Trans, Trans, Cis-Geranylgeranyl Diphosphate-Generating), EC 2.5.1.-
   Farnesyl diphosphate + Isopentenyl diphosphate -> Diphosphate + trans,trans,cis-Geranylgeranyl diphosphate  (cytosol)
   Genes: g.239975.CDS.918

Genes: g.239975.CDS.308, g.239975.CDS.918

Subsystem: Cholesterol metabolism